MapMan bin: Vesicle trafficking > endocytic trafficking > Retromer-mediated protein recycling > Retromer complex > component VPS26
Species: Medicago truncatula
Database: MapMan bin assignment (PLAZA 5.0)
Identifier: 22.4.2.1.3
Parent bin: Vesicle trafficking > endocytic trafficking > Retromer-mediated protein recycling > Retromer complex

Genes assigned to this bin (2):
- Medtr3g040070
- Medtr8g015430
